2094119.3 (emmamglass/ProbioticsAndWomensHealth): Penicillin and cephalosporin biosynthesis
Organism: Mycobacterium basiliense
3 reactions and 5 genes.
The model file names no subsystems; reactions are grouped by the subsystem or pathway that their identifiers have in BiGG, VMH, KEGG or MetaCyc, so a group may be only a fragment of its pathway.
The model names genes by KEGG entries, such as amyy:YIM_39185. These are probably homologs, not this organism's own genes.

- L-Valine + H2O + 3 ATP + L-Cysteine + L-2-Aminoadipate => ACV + 3 PPi + 3 AMP + 6 H+ in the cytosol. N-(5-Amino-5-Carboxypentanoyl)-L-Cysteinyl-D-Valine Synthase (EC 6.3.2.26), encoded by amyy:YIM_39185 or psuu:Psuf_059700.
- Cephalosporin C + H2O <=> Deacetylcephalosporin C + Acetate + H+ in the cytosol. Cephalosporin-C acetylhdrolase (EC 3.1.1.41), encoded by cfl:Cfla_0926.
- H2O + O2 + Cephalosporin C => 7-(5-Carboxyl-5-oxopentanyl)aminocephalosporinate + NH3 + H2O2 in the cytosol. cephalosporin C:oxygen oxidoreductase (deaminating) (EC 1.4.3.3), encoded by mmi:MMAR_2477 or mkn:MKAN_00885.